Gut microbiome atlas model msp_1419, a genome-scale metabolic model of unclassified Sutterella (metagenomic species pangenome msp_1419): subsystems with one or two reactions
The model file names no subsystems; reactions are grouped by the subsystem or pathway that their identifiers have in BiGG, VMH, KEGG or MetaCyc, so a group may be only a fragment of its pathway.

pyruvate fermentation to acetate and lactate I
- NAD + CoA + Pyruvate → NADH + CO2 + Acetyl-CoA in the cytosol. pyruvate:NAD+ 2-oxidoreductase (CoA-acetylating) (EC 1.2.4.1, 1.8.1.4, 2.3.1.12, 1.2.1.51), no gene assigned.

D-Alanine metabolism
- L-Alanine ⇌ D-Alanine in the cytosol. L-Alanine racemase (EC 5.1.1.1), no gene assigned.
- ATP + 2 D-Alanine → ADP + Phosphate + H+ + Ala-Ala in the cytosol. D-AlanineD-Alanine ligase (ADP-forming) (EC 6.3.2.4), no gene assigned.

superpathway of chorismate metabolism
- H2O + GTP → Formate + H+ + 7,8-Dihydroneopterin 3'-triphosphate in the cytosol. GTP 7,8-8,9-dihydrolase (EC 3.5.4.16), no gene assigned.

Sulfur metabolism
- H2O + Sulfite + 2 Cytochrome c3+ → Sulfate + 3 H+ + 2 Cytochrome c2+ in the cytosol. Sulfite:ferricytochrome-c oxidoreductase (EC 1.8.2.1), no gene assigned.

Methane metabolism
- H2O + D-fructose-1,6-bisphosphate → Phosphate + H+ + D-fructose-6-phosphate in the cytosol. D-Fructose-1,6-bisphosphate 1-phosphohydrolase (EC 3.1.3.11), no gene assigned.
- D-fructose-1,6-bisphosphate ⇌ Glycerone-phosphate + Glyceraldehyde3-phosphate in the cytosol. D-Fructose-1,6-bisphosphate D-glyceraldehyde-3-phosphate-lyase (EC 4.1.2.13), no gene assigned.

Propanoate metabolism
- ATP + CoA + Propionate ⇌ ADP + Phosphate + Propionyl-CoA in the cytosol. Propanoate:CoA ligase (ADP-forming) (EC 6.2.1.13), no gene assigned.
- CoA + 2-Oxobutyrate + 2 Oxidizedferredoxin ⇌ CO2 + 2 H+ + Propionyl-CoA + 2 Reducedferredoxin in the cytosol. 2-oxobutanoate:ferredoxin 2-oxidoreductase (CoA-propanoylating) (EC 1.2.7.1, 1.2.7.2), no gene assigned.

Carbon fixation in photosynthetic organisms
- D-fructose-6-phosphate + Glyceraldehyde3-phosphate ⇌ D-Xylulose5-phosphate + D-Erythrose4-phosphate in the cytosol. D-Fructose 6-phosphate:D-glyceraldehyde-3-phosphate glycolaldehyde (EC 2.2.1.1), no gene assigned.

Biotin metabolism
- PPi + Biotinyl-5-AMP → ATP + H+ + BIOT in the cytosol. Biotin:CoA ligase (AMP-forming) (EC 6.2.1.11, 6.3.4.9, 6.3.4.10, 6.3.4.11, 6.3.4.15), no gene assigned.
- Biotinyl-5-AMP + Apo-[carboxylase] → AMP + Holo-[carboxylase] in the cytosol. Biotinyl-5'-AMP:apo-[carboxylase] ligase (AMP-forming) (EC 6.3.4.9, 6.3.4.10, 6.3.4.11, 6.3.4.15), no gene assigned.

Inositol phosphate metabolism
- H2O + Inositol 1-phosphate → Phosphate + H+ + L-Inositol in the cytosol. myo-Inositol 1-phosphate phosphahydrolase (EC 3.1.3.25), no gene assigned.
- H2O + Inositol 4-phosphate → Phosphate + H+ + L-Inositol in the cytosol. myo-Inositol 4-phosphate phosphahydrolase (EC 3.1.3.25), no gene assigned.

Synthesis and degradation of ketone bodies
- HMG-CoA ⇌ Acetyl-CoA + Acetoacetate in the cytosol. (S)-3-Hydroxy-3-methylglutaryl-CoA acetoacetate-lyase (EC 4.1.3.4), no gene assigned.

superpathway of (Kdo)2-lipid A biosynthesis
- D-Arabinose5-phosphate ⇌ D-Ribulose5-phosphate in the cytosol. D-Arabinose-5-phosphate ketol-isomerase (EC 5.3.1.13), no gene assigned.

Fructose and mannose metabolism
- D-mannose-6-phosphate ⇌ D-Mannose1-phosphate in the cytosol. D-Mannose 6-phosphate 1,6-phosphomutase (EC 5.4.2.8), no gene assigned.
- L-Fuculose1-phosphate ⇌ Glycerone-phosphate + L-Lactaldehyde in the cytosol. L-Fuculose-1-phosphate lactaldehyde-lyase (EC 4.1.2.17), no gene assigned.

L-lysine biosynthesis I
- Pyruvate + L-Aspartate4-semialdehyde → 2 H2O + H+ + Dihydrodipicolinate in the cytosol. L-Aspartate-4-semialdehyde hydro-lyase (adding pyruvate and (EC 4.2.1.52), no gene assigned.

Taurine and hypotaurine metabolism
- H2O + NAD + 3-Sulfinoalanine → NADH + H+ + L-Cysteate in the cytosol. rxn01758, no gene assigned.

Fatty Acid Degradation
- (S)-3-Hydroxybutyryl-CoA ⇌ H2O + Crotonyl-CoA in the cytosol. (S)-3-Hydroxybutanoyl-CoA hydro-lyase (EC 4.2.1.17), no gene assigned.

beta-Alanine metabolism
- 3-Hydroxypropanoyl-CoA ⇌ H2O + Acrylyl-CoA in the cytosol. 3-Hydroxypropionyl-CoA hydro-lyase (EC 4.2.1.17), no gene assigned.

Lysine degradation
- Glycine + 4-Trimethylammoniobutanal ⇌ 3-Hydroxy-N6,N6,N6-trimethyl-L-lysine in the cytosol. 5,10-Methylenetetrahydrofolate:glycine hydroxymethyltransferase (EC 2.1.2.1, 4.1.2.-), no gene assigned.

superpathway of seleno-compound metabolism
- O-Acetyl-L-serine + Selenide ⇌ Acetate + H+ + Selenocysteine in the cytosol. O3-Acetyl-L-serine acetate-lyase (adding hydrogen sulfide) (EC 2.5.1.47), no gene assigned.

oleate beta-oxidation (isomerase-dependent, yeast)
- (3Z)-Dodecenoyl-CoA ⇌ (2E)-Dodecenoyl-CoA in the cytosol. 3-cis-Dodecenoyl-CoA delta3-cis-delta2-trans-isomerase (EC 5.3.3.8), no gene assigned.

4-hydroxyphenylacetate degradation
- H+ + 5-Carboxy-2-oxohept-3-enedioate → CO2 + 2-Oxohept-3-enedioate in the cytosol. 5-Oxopent-3-ene-1,2,5-tricarboxylate carboxy-lyase (EC 4.1.1.68), no gene assigned.

Phosphonate and phosphinate metabolism
- Pyruvate + Ciliatine ⇌ L-Alanine + Phosphonoacetaldehyde in the cytosol. (2-Aminoethyl)phosphonate:pyruvate aminotransferase (EC 2.6.1.37), no gene assigned.

Styrene degradation
- H2O + 2-Hydroxy-6-oxoocta-2,4,7-trienoate → H+ + Acrylate + Oxopent-4-enoate in the cytosol. 2-Hydroxy-6-oxoocta-2,4,7-trienoate formylhydrolase (EC 3.7.1.9), no gene assigned.
- NH3 + PACT → 2 H2O + H+ + Benzyl cyanide in the cytosol. phenylacetonitrile aminohydrolase (EC 3.5.5.1), no gene assigned.

poly(ribitol phosphate) wall teichoic acid biosynthesis I (B. subtilis)
- UDP-N-acetyl-D-mannosamine + Undecaprenyl diphospho N-acetyl-glucosamine ⇌ UDP + N-Acetyl-beta-D-mannosaminyl-1,4-N-acetyl-D- glucosaminyldiphosphoundecaprenol in the cytosol. UDP-N-acetyl-D-mannosamine:N-acetyl-beta-D- (EC 2.4.1.187), no gene assigned.

Aminobenzoate degradation
- 2 H2O + Cyanobenzene ⇌ NH3 + Benzoate in the cytosol. Nitrile aminohydrolase (EC 3.5.5.1), no gene assigned.

unsaturated, even numbered fatty acid beta-oxidation
- H2O + Crotonyl-CoA ⇌ 3-Hydroxybutanoyl-CoA in the cytosol. rxn03874 (EC 4.2.1.17), no gene assigned.

Xylene degradation
- H2O + 2-Hydroxy-5-methyl-cis,cis-muconic semialdehyde → Formate + H+ + 2-Hydroxy-cis-hex-2,4-dienoate in the cytosol. 2-Hydroxy-5-methyl-cis,cis-muconic-semialdehyde formylhydrolase (EC 3.7.1.9), no gene assigned.

Limonene and pinene degradation
- H2O + cis-2-Methyl-5-isopropylhexa-2,5-dienoyl-CoA ⇌ 3-Hydroxy-2,6-dimethyl-5-methylene-heptanoyl-CoA in the cytosol. cis-2-Methyl-5-isopropylhexa-2,5-dienoyl-CoA hydro-lyase (EC 4.2.1.17), no gene assigned.
- H2O + trans-2-Methyl-5-isopropylhexa-2,5-dienoyl-CoA ⇌ 3-Hydroxy-2,6-dimethyl-5-methylene-heptanoyl-CoA in the cytosol. trans-2-Methyl-5-isopropylhexa-2,5-dienoyl-CoA hydro-lyase (EC 4.2.1.17), no gene assigned.

adenosylcobalamin biosynthesis II (aerobic)
- S-Adenosyl-homocysteine + H+ + Precorrin 2 → S-Adenosyl-L-methionine + Precorrin 1 in the cytosol. S-adenosyl-L-methionine:precorrin-1 C-methyltransferase (EC 2.1.1.107), no gene assigned.
- S-Adenosyl-homocysteine + H+ + Precorrin 1 → S-Adenosyl-L-methionine + UroporphyrinogenIII in the cytosol. S-adenosyl-L-methionine:uroporphyrinogen-III C-methyltransferase (EC 2.1.1.107), no gene assigned.

long-chain fatty acid activation
- ATP + CoA + H+ + Myristic acid → PPi + AMP + Myristoyl-CoA in the cytosol. fatty-acid--CoA ligase (tetradecanoate) (EC 6.2.1.3), no gene assigned.

Ether lipid metabolism
- Acyl-CoA + 1-Alkyl-sn-glycero-3-phosphate → CoA + 2-Acyl-1-alkyl-sn-glycero-3-phosphate in the cytosol. Acetyl-CoA:1-alkyl-sn-glycero-3-phosphate 2-O-acetyltransferase (EC 2.3.1.51), no gene assigned.

UREA CYCLE
- 2 ATP + NH3 + H2CO3 → 2 ADP + Phosphate + H+ + Carbamoylphosphate in the cytosol. rxn07456 (EC 6.3.5.5), no gene assigned.

Ascorbate and aldarate metabolism
- L-Ascorbate + H+ + Protein N-pros-phosphohistidine → Protein histidine + L-Ascorbate 6-phosphate in the cytosol. rxn07486 (EC 2.7.1.69), no gene assigned.
- H2O + L-Galactose 1-phosphate → Phosphate + H+ + L-Galactose in the cytosol. rxn07489 (EC 3.1.3.-), no gene assigned.

Biosynthesis of unsaturated fatty acids
- NADPH + H+ + 3-Oxostearoyl-CoA → NADP + 3-Hydroxystearoyl-CoA in the cytosol. rxn07573 (EC 1.1.1.-), no gene assigned.

Geraniol degradation
- H2O + (2E)-5-Methylhexa-2,4-dienoyl-CoA → 3-Hydroxy-5-methylhex-4-enoyl-CoA in the cytosol. 3-hydroxy-5-methylhex-4-enoyl-CoA hydro-lyase (EC 4.2.1.17), no gene assigned.

superpathway of cytosolic glycolysis (plants), pyruvate dehydrogenase and TCA cycle
- NAD + CoA + 2-Oxoglutarate → NADH + CO2 + Succinyl-CoA in the cytosol. 2-Oxogluterate dehydrogenase (EC 1.2.4.2, 1.8.1.4, 2.3.1.61), no gene assigned.

superpathway of fatty acid biosynthesis II (plant)
- NADH + H+ + (2E)-Hexadecenoyl-[acp] → NAD + Palmitoyl-ACP in the cytosol. enoyl-[acyl-carrier-protein] reductase (NADH) (n-C16:0) (EC 1.3.1.9), no gene assigned.

palmitate biosynthesis I (animals and fungi)
- NADPH + H+ + (2E)-Hexadecenoyl-[acp] → NADP + Palmitoyl-ACP in the cytosol. enoyl-[acyl-carrier-protein] reductase (NADPH) (n-C16:0) (EC 1.3.1.10), no gene assigned.

superpathway of phospholipid biosynthesis I (bacteria)
- Glycerol-3-phosphate + strcoa → CoA + 1-octadecanoyl-sn-glycerol 3-phosphate in the cytosol. stearoyl-glycerol-3-phosphate O-acyltransferase (EC 2.3.1.15), no gene assigned.

Selenocompound metabolism
- 3 NADPH + 3 H+ + Selenite → 3 H2O + 3 NADP + Selenide in the cytosol. Hydrogen selenide:NADP+ oxidoreductase (EC 1.8.1.-), no gene assigned.

Drug metabolism - cytochrome P450
- H2O + Monoethylglycinexylidide ⇌ H+ + 2,6-DMA + N-Ethylglycine in the cytosol. Monoethylglycinexylidide amidohydrolase (EC 3.1.1.1), no gene assigned.

ATP biosynthesis
- ADP [cytosol] + Phosphate [cytosol] + 4 H+ [extracellularC] → H2O [cytosol] + ATP [cytosol] + 3 H+ [cytosol]. ATP synthase (four protons for one ATP) (periplasm) (EC 3.6.3.14, 7.1.2.2), no gene assigned.

L-leucine degradation I
- ADP + Phosphate + Isovaleryl-CoA → ATP + CoA + Isovaleric acid in the cytosol. 4-Methyl-2-oxopentanoate:NAD+ oxidoreductase (EC 1.2.1.25), no gene assigned.